A KEGG organism pathway
Organism: Phyllobacterium meliloti (Prokaryotes > Bacteria > Alphaproteobacteria > Phyllobacterium)
Derived from the reference map by orthology, which does not show that the pathway is active here.
Only part of this genome's gene assignments is listed here.

## Reaction sequence 1
Step 1: (S)-Malate <=> Pyruvate + CO2. (S)-Malate + NADP+ <=> Pyruvate + CO2 + NADPH + H+ (R00216, EC 1.1.1.40). Catalysed by malate dehydrogenase (oxaloacetate-decarboxylating)(NADP+): LLE53_003400.
Step 2: Pyruvate <=> Phosphoenolpyruvate. ATP + Pyruvate + Orthophosphate <=> AMP + Phosphoenolpyruvate + Diphosphate (R00206, EC 2.7.9.1). Catalysed by pyruvate, orthophosphate dikinase: ppdK (LLE53_010255).

## Further reactions
Pyruvate + Thiamin diphosphate => 2-(alpha-Hydroxyethyl)thiamine diphosphate. Pyruvate + Thiamin diphosphate <=> 2-(alpha-Hydroxyethyl)thiamine diphosphate + CO2 (R00014, EC 1.2.4.1). Catalysed by pyruvate dehydrogenase E1 component subunit alpha: pdhA (LLE53_006550).
2-(alpha-Hydroxyethyl)thiamine diphosphate + Enzyme N6-(lipoyl)lysine <=> [Dihydrolipoyllysine-residue acetyltransferase] S-acetyldihydrolipoyllysine + Thiamin diphosphate (R03270, EC 1.2.4.1). Catalysed by pyruvate dehydrogenase E1 component subunit alpha: pdhA.
Enzyme N6-(dihydrolipoyl)lysine <=> Enzyme N6-(lipoyl)lysine. Enzyme N6-(dihydrolipoyl)lysine + NAD+ <=> Enzyme N6-(lipoyl)lysine + NADH + H+ (R07618, EC 1.8.1.4). Catalysed by dihydrolipoyl dehydrogenase: lpdA (LLE53_006530), lpdA (LLE53_007125), lpdA (LLE53_015650).
Oxaloacetate <=> (S)-Malate. (S)-Malate + NAD+ <=> Oxaloacetate + NADH + H+ (R00342, EC 1.1.1.37). Catalysed by malate dehydrogenase: mdh (LLE53_015610).
Phosphoenolpyruvate => Pyruvate. ATP + Pyruvate <=> ADP + Phosphoenolpyruvate (R00200, EC 2.7.1.40). Catalysed by pyruvate kinase: pyk (LLE53_016910).
Acetate <=> Acetyl adenylate. ATP + Acetate <=> Diphosphate + Acetyl adenylate (R00316, EC 6.2.1.1). Catalysed by acetyl-CoA synthetase: acs (LLE53_016085).
Acetyl adenylate <=> Acetyl-CoA. Acetyl adenylate + CoA <=> AMP + Acetyl-CoA (R00236, EC 6.2.1.1). Catalysed by acetyl-CoA synthetase: acs.
Pyruvate => Oxaloacetate. ATP + Pyruvate + HCO3- <=> ADP + Orthophosphate + Oxaloacetate (R00344, EC 6.4.1.1). Catalysed by pyruvate carboxylase: pyc (LLE53_016640).
Acetyl-CoA => Malonyl-CoA. ATP + Acetyl-CoA + HCO3- <=> ADP + Orthophosphate + Malonyl-CoA (R00742, EC 6.4.1.2). Catalysed by acetyl-CoA carboxylase carboxyl transferase subunit beta: accD (LLE53_015050).
Acetyl-CoA <=> Acetate. Acetyl-CoA + Propanoate <=> Acetate + Propanoyl-CoA (R00928, EC 2.8.3.1). Catalysed by propionate CoA-transferase: LLE53_014200.
Acetyl-CoA => alpha-Isopropylmalate. alpha-Isopropylmalate + CoA <=> Acetyl-CoA + 3-Methyl-2-oxobutanoic acid + H2O (R01213, EC 2.3.3.13). Catalysed by 2-isopropylmalate synthase: leuA (LLE53_001110), cimA (LLE53_008700).
Phosphoenolpyruvate => Pyruvate. Nucleoside triphosphate + Pyruvate <=> NDP + Phosphoenolpyruvate (R02320, EC 2.7.1.40). Catalysed by pyruvate kinase: pyk.
(S)-Malate <=> Fumarate. (S)-Malate <=> Fumarate + H2O (R01082, EC 4.2.1.2). Catalysed by fumarate hydratase, class II: fumC (LLE53_011320).
Ethanol <=> Acetaldehyde. Ethanol + NAD+ <=> Acetaldehyde + NADH + H+ (R00754, EC 1.1.1.1). Catalysed by S-(hydroxymethyl)glutathione dehydrogenase / alcohol dehydrogenase: LLE53_013280.

This pathway is Pyruvate metabolism - Phyllobacterium meliloti.
KEGG pathway pmel00620
Class: Metabolism > Carbohydrate metabolism

## Modules complete in this genome
CAM (Crassulacean acid metabolism), light (M00169)
